AMP biosynthesis via salvage pathway in Tessaracoccus oleiagri

Class: Purine metabolism. Proteins placed by automatic annotation (unreviewed entries).

Sub-pathway: AMP from ADP
Step 1 of 1: adenylate kinase (EC 2.7.4.3). Genes: adk (SAMN04488242_1830, A0A1G9KUA1)
  AMP + ATP = 2 ADP [RHEA:12973]

Sub-pathway: AMP from adenine
Step 1 of 1: adenine phosphoribosyltransferase (EC 2.4.2.7). Genes: apt (SAMN04488242_2498, A0A1G9MBP9)
  AMP + diphosphate = 5-phospho-alpha-D-ribose 1-diphosphate + adenine [RHEA:16609]
